Selenocysteinyl-tRNA(Sec) biosynthesis in Pseudovirgaria hyperparasitica

Class: Aminoacyl-tRNA biosynthesis. Proteins placed by automatic annotation (unreviewed entries).

Other members. Genes: EJ05DRAFT_441929 (A0A6A6W274), EJ05DRAFT_475759 (A0A6A6WBG7)
